Alpha-ribazole biosynthesis in Chitinophaga agrisoli

Class: Nucleoside biosynthesis. Proteins placed by automatic annotation (unreviewed entries).

Sub-pathway: alpha-ribazole from 5,6-dimethylbenzimidazole
Step 1 of 2: nicotinate-nucleotide--dimethylbenzimidazole phosphoribosyltransferase (EC 2.4.2.21). Genes: cobT (F0L74_05370, A0A5B2W3X8)
  5,6-dimethylbenzimidazole + nicotinate beta-D-ribonucleotide = alpha-ribazole 5'-phosphate + nicotinate + H(+) [RHEA:11196]
